Regulon: LOC106317463 targets (part 2 of 2)
Species: Brassica oleracea
Database: PlantRegMap

Genes with the motif in their promoter, continued:
LOC106322641, LOC106318104, LOC106311500, LOC106332311, LOC106306249, LOC106295356, LOC106293588, LOC106325019, LOC106328825, LOC106317870, LOC106305769, LOC106315335, LOC106301565, LOC106306372, LOC106318308, LOC106318953, LOC106324471, LOC106329335, LOC106335733, LOC106295381, LOC106324120, LOC106343937, LOC106332861, LOC106313307, LOC106334126,
LOC106343017, LOC106336913, LOC106310619, LOC106337253, LOC106337508, LOC106316564, LOC106336380, LOC106325127, LOC106335075, LOC106331801, LOC106301990, LOC106336232, LOC106308708, LOC106327287, LOC106320402, LOC106339955, LOC106336251, LOC106339768, LOC106327952, LOC106309431, LOC106334762, LOC106328717, LOC106311197, LOC106337245, LOC106322945,
LOC106327524, LOC106332176, LOC106326538, LOC106293917, LOC106338758, LOC106320385, LOC106314484, LOC106299467, LOC106339043, LOC106338777, LOC106343002, LOC106341751, LOC106317288, LOC106316396, LOC106299065, LOC106318648, LOC106307298, LOC106313842, LOC106331989, TRNAQ-CUG, LOC106297854, LOC106303565, LOC106312637, LOC106307643, LOC106321303,
LOC106309992, LOC106297542, LOC106300384, LOC106328914, LOC106317632, LOC106301349, TRNAS-UGA, LOC106306232, LOC106323138, LOC106306326, LOC106295144, LOC106337023, LOC106292543, LOC106315585, LOC106343892, LOC106339110, LOC106306194, LOC106303898, LOC106309644, LOC106342345, LOC106307665, LOC106341844, LOC106336836, LOC106294873, LOC106311654,
LOC106301308, LOC106292663, LOC106329755, LOC106295709, LOC106303521, LOC106333045, LOC106326908, LOC106318986, LOC106304433, LOC106328026, LOC106331850, LOC106328668, LOC106307347, LOC106296826, LOC106328904, LOC106339261, LOC106311589, LOC106340415, LOC106323018, LOC106305731, LOC106295226, LOC106317974, LOC106304845, LOC106320339, LOC106341096,
LOC106341773, LOC106327189, LOC106319342, LOC106335953, LOC106307041, LOC106300386, LOC106306876, LOC106314571, LOC106341110, LOC106337111, LOC106298271, LOC106338929, LOC106319515, LOC106337099, LOC106314352, LOC106341802, LOC106329633, LOC106298163, LOC106336391, LOC106315768, LOC106295331, LOC106298493, LOC106330903, LOC106306208, LOC106301478,
LOC106339465, LOC106325341, LOC106320527, LOC106341260, LOC106323578, LOC106300102, LOC106296729, LOC106320271, LOC106292573, LOC106303247, LOC106306808, LOC106306278, LOC106335926, LOC106294283, LOC106300216, LOC106292863, LOC106306101, LOC106302314, LOC106330855, LOC106294987, LOC106316939, LOC106299166, LOC106336614, LOC106299163, LOC106301458,
LOC106338499, LOC106322013, LOC106311217, LOC106337998, LOC106330447, LOC106322124, LOC106333060, LOC106299031, LOC106331635, LOC106335726, LOC106341865, LOC106339967, LOC106324251, LOC106334304, LOC106308015, LOC106341960, LOC106336466, LOC106297130, LOC106302727, LOC106305756, LOC106304122, LOC106340001, LOC106301331, LOC106324959, LOC106323798,
LOC106337287, LOC106330585, LOC106298026, LOC106319009, LOC106315711, LOC106292820, LOC106293091, LOC106304578, LOC106312589, LOC106292726, LOC106343494, LOC106320481, LOC106339408, LOC106338048, LOC106343921, LOC106313669, LOC106329858, LOC106332339, LOC106337409, LOC106320629, LOC106340298, LOC106337959, LOC106311288, LOC106314547, LOC106338442,
LOC106343219, LOC106312286, LOC106338915, LOC106318146, LOC106311907, LOC106305994, LOC106315600, LOC106311349, LOC106335793, LOC106304220, LOC106328346, LOC106292369, LOC106324247, LOC106321254, LOC106343657, LOC106317259, LOC106309553, LOC106323400, LOC106318969, LOC106344278, LOC106320372, LOC106315977, LOC106329787, LOC106337970, LOC106293286,
LOC106327341, LOC106295004, LOC106302304, LOC106332507, LOC106325956, LOC106335090, LOC106310792, LOC106293031, LOC106329735, LOC106332952, LOC106343069, LOC106343475, LOC106315868, LOC106329686, LOC106326008, LOC106339520, LOC106321257, LOC106314963, LOC106305902, LOC106297686, LOC106313498, LOC106336064, LOC106294483, LOC106341201, LOC106310040,
LOC106299081, LOC106328844, LOC106300187, LOC106329024, LOC106324257, LOC106316144, LOC106324380, LOC106292404, LOC106337302, LOC106332433, LOC106314048, LOC106295451, LOC106310596, LOC106321280, LOC106315821, LOC106316137, LOC106316133, LOC106308261, LOC106335471, LOC106302991, LOC106344980, LOC106333476, LOC106313673, LOC106312635, LOC106338756,
LOC106323235, LOC106311454, LOC106318045, LOC106328445, LOC106309150, LOC106300326, LOC106301408, LOC106300497, LOC106319448, LOC106303604, LOC106320893, LOC106326972, LOC106335114, LOC106312301, LOC106326032, LOC106312743, LOC106327320, LOC106313140, LOC106331120, TRNAV-AAC, LOC106294853, LOC106322096, LOC106319326, LOC106302979, LOC106326938,
LOC106335923, LOC106337884, LOC106315442, LOC106331415, LOC106295679, LOC106319968, LOC106322115, LOC106331324, LOC106328484, LOC106341183, LOC106296562, LOC106327517, LOC106338222, LOC106316530, LOC106312606, LOC106324051, LOC106332345, LOC106317284, LOC106321302, LOC106309667, LOC106325736, LOC106311840, LOC106298064, LOC106344562, LOC106301063,
LOC106343398, LOC106328107, LOC106308726, LOC106320019, LOC106306759, LOC106342413, LOC106334214, LOC106331027, LOC106305927, LOC106322489, LOC106335165, LOC106325137, LOC106298502, LOC106295128, LOC106293043, LOC106335954, LOC106325572, LOC106304775, LOC106305663, LOC106331763, LOC106293409, LOC106300759, LOC106342401, LOC106339243, LOC106297133,
LOC106294272, LOC106294828, LOC106306288, LOC106311412, LOC106292822, LOC106338971, LOC106335631, LOC106296216, LOC106297340, LOC106340150, LOC106292498, LOC106335936, LOC106329615, LOC106319922, LOC106331852, LOC106299367, LOC106327033, LOC106314535, TRNAC-GCA, LOC106319698, LOC106292945, LOC106301656, LOC106337755, LOC106294169, LOC106335915,
LOC106302961, TRNAD-GUC, LOC106312058, TRNAE-UUC, LOC106315213, LOC106315975, LOC106330645, LOC106338923, LOC106337808, LOC106295557, LOC106314207, LOC106298855, LOC106306697, LOC106323657, LOC106298665, LOC106338750, LOC106328136, LOC106334348, LOC106328758, LOC106313022, LOC106313016, LOC106341323, LOC106319156, LOC106312110, LOC106301845,
LOC106343750, LOC106317054, LOC106344515, LOC106310917, LOC106310776, LOC106330463, LOC106293274, LOC106343885, LOC106324600, LOC106343552, LOC106324712, LOC106329007, LOC106324896, LOC106328263, LOC106306476, LOC106325255, LOC106326410, LOC106300540, LOC106294175, LOC106339814, LOC106323109, LOC106315864, LOC106343120, LOC106313291, LOC106318757,
LOC106295058, LOC106301253, LOC106305551, LOC106295428, LOC106292698, LOC106317482, LOC106323755, LOC106343164, LOC106293902, LOC106299390, LOC106295493, LOC106312095, LOC106314765, LOC106336410, LOC106307503, LOC106343638, LOC106323975, LOC106297872, LOC106300442, LOC106313068, LOC106309936, LOC106344780, LOC106308689, LOC106330870, LOC106292754,
LOC106332251, LOC106301225, LOC106296775, LOC106315957, LOC106325187, LOC106331638, LOC106303447, LOC106327692, LOC106313401, LOC106315668, LOC106332011, LOC106297707, LOC106308784, LOC106336956, LOC106305211, LOC106313258, LOC106324933, LOC106332149, LOC106338190, LOC106335172, LOC106334460, LOC106335569, LOC106311575, LOC106336196, LOC106300185,
LOC106312251, LOC106309941, LOC106308011, LOC106322756, LOC106332849, LOC106336129, LOC106316887, LOC106329365, LOC106328859, LOC106315903, LOC106315646, LOC106310141, LOC106294464, LOC106342745, LOC106336912, LOC106323374, LOC106331970, LOC106310358, LOC106331683, LOC106333921, LOC106313605, LOC106307696, LOC106324518, LOC106305695, LOC106314417,
LOC106321054, LOC106304719, LOC106324370, LOC106316200, LOC106320895, LOC106339691, LOC106304228, LOC106305136, LOC106322445, LOC106314506, LOC106299978, LOC106329934, LOC106320864, LOC106297766, LOC106323917, LOC106306552, LOC106299887, LOC106295470, LOC106296602, LOC106308462, LOC106328020, LOC106311628, LOC106336175, LOC106300014, LOC106326763,
LOC106323886, LOC106324412, LOC106318313, LOC106340203, LOC106294927, LOC106307701, TRNAG-GCC, LOC106315567, LOC106325429, LOC106323776, LOC106308596, LOC106312325, LOC106302561, LOC106315302, LOC106328801, LOC106303637, LOC106323774, LOC106331579, LOC106335976, LOC106336375, LOC106327119, LOC106295870, LOC106324489, LOC106292448, LOC106338899,
LOC106294657, LOC106343617, LOC106328846, LOC106307159, LOC106323199, LOC106341287, LOC106311565, TRNAT-CGU, LOC106312292, LOC106318932, LOC106296962, LOC106317636, LOC106292433, LOC106341477, LOC106305750, LOC106332987, LOC106298725, LOC106298298, LOC106302748, LOC106315963, LOC106315811, LOC106343491, LOC106344325, LOC106309871, LOC106338478,
LOC106304205, LOC106312632, LOC106306605, LOC106295123, LOC106302931, LOC106315687, LOC106334229, LOC106338124, LOC106314738, LOC106342464, LOC106322244, LOC106310073, LOC106331307, LOC106307177, LOC106295224, LOC106304607, LOC106343849, LOC106325707, LOC106315812, LOC106308517, LOC106324136, LOC106312769, LOC106332834, LOC106341708, LOC106321620,
LOC106320078, LOC106331481, LOC106340831, LOC106298489, LOC106342411, LOC106298407, LOC106297991, LOC106317989, LOC106330191, LOC106296038, LOC106304906, LOC106300709, LOC106344154, LOC106334916, LOC106322546, LOC106338346, LOC106330086, LOC106332180, LOC106323751, LOC106314707, LOC106305549, LOC106317729, LOC106296058, LOC106308510, LOC106314074,
LOC106318144, LOC106295562, LOC106312649, LOC106301839, LOC106295617, LOC106299777, LOC106328437, LOC106300036, LOC106297867, LOC106341160, LOC106332698, LOC106330865, LOC106335470, LOC106311547, LOC106334529, LOC106327328, LOC106313420, LOC106313521, LOC106340433, LOC106298551, LOC106337078, LOC106296588, LOC106295634, LOC106317724, LOC106308997,
LOC106308527, LOC106293496, LOC106309852, LOC106318231, LOC106319312, LOC106324703, LOC106303644, LOC106307050, LOC106314611, LOC106318215, LOC106331487, LOC106322611, LOC106333002, LOC106318197, LOC106338933, LOC106332133, LOC106344187, LOC106296463, LOC106293590, LOC106295159, LOC106336791, LOC106327945, LOC106316453, LOC106344366, LOC106333695,
LOC106336404, LOC106343518, LOC106309856, LOC106299966, LOC106310064, LOC106300623, LOC106306673, LOC106309187, LOC106320861, LOC106298131, LOC106305161, LOC106312584, LOC106313071, LOC106316094, LOC106320870, LOC106314314, LOC106320233, LOC106321432, LOC106308369, LOC106295244, LOC106301365, LOC106319443, LOC106311880, LOC106341870, LOC106298730,
LOC106311769, LOC106329598, LOC106322862, LOC106324154, LOC106308110, LOC106320679, LOC106320162, LOC106292196, LOC106338751, LOC106327213, LOC106330684, LOC106299712, LOC106317838, LOC106329737, LOC106341152, LOC106339418, LOC106317237, LOC106292165, LOC106334946, LOC106292167, LOC106333804, LOC106329810, LOC106325851, LOC106320312, LOC106344566,
LOC106299926, LOC106335297, TRNAG-UCC, LOC106306339, LOC106322180, LOC106314785, LOC106344509, LOC106327465, LOC106292572, LOC106338907, LOC106305739, LOC106340382, LOC106293015, LOC106316272, LOC106313975, LOC106332117, LOC106326665, LOC106310281, LOC106294473, LOC106334624, LOC106293308, LOC106297044, LOC106306608, LOC106308777, LOC106316355,
LOC106299417, LOC106315194, LOC106329715, LOC106333857, LOC106336048, LOC106319093, LOC106314933, LOC106298751, LOC106303350, LOC106296055, LOC106325292, LOC106293481, LOC106312463, LOC106325329, LOC106320142, LOC106303423, LOC106311887, LOC106332901, LOC106294053, LOC106320021, LOC106318250, LOC106306588, LOC106332833, LOC106300377, LOC106309244,
LOC106307612, LOC106334588, LOC106326469, LOC106306584, LOC106340899, LOC106300942, LOC106312948, LOC106299135, LOC106345008, LOC106338901, LOC106303344, LOC106330290, LOC106304611, LOC106324562, LOC106303976, LOC106336478, LOC106341838, LOC106343761, LOC106337983, LOC106326233, LOC106294959, LOC106311588, LOC106295374, LOC106322737, LOC106341245,
LOC106312083, LOC106305364, LOC106337179, LOC106321609, LOC106335365, LOC106337678, LOC106315743, LOC106301467, LOC106318559, LOC106326091, LOC106293298, LOC106310003, LOC106343757, LOC106328543, LOC106326149, LOC106301212, LOC106335875, LOC106296518, LOC106317362, LOC106331435, LOC106337428, LOC106319258, LOC106300163, LOC106314372, LOC106343282,
LOC106309593, LOC106309546, LOC106294789, LOC106295421, LOC106327399, LOC106324844, LOC106304453, LOC106339979, LOC106295211, LOC106310054, LOC106338976, LOC106342513, LOC106319159, LOC106305029, LOC106314917, LOC106311698, LOC106308199, LOC106292189, LOC106328713, LOC106339658, LOC106331731, LOC106294928, LOC106294738, LOC106306950, LOC106331930,
LOC106300798, LOC106298204, LOC106335692, LOC106303872, LOC106328129, LOC106294698, LOC106328321, LOC106317388, LOC106326906, LOC106314866, LOC106334305, LOC106337447, LOC106305344, LOC106317277, LOC106326558, LOC106320639, LOC106318867, LOC106318085, LOC106318422, LOC106337471, LOC106320247, LOC106300814, LOC106299916, LOC106324625, LOC106311253,
LOC106311875, LOC106299957, LOC106321863, LOC106343146, LOC106310246, LOC106296901, LOC106329030, LOC106312358, LOC106300724, LOC106295218, LOC106332820, LOC106340641, LOC106340727, LOC106322579, LOC106303814, LOC106293574, LOC106313626, LOC106297936, LOC106336651, nad5, LOC106342009, LOC106336092, LOC106292872, LOC106315803, LOC106331490,
LOC106339370, LOC106336584, LOC106302101, LOC106314350, LOC106295363, LOC106327270, LOC106337638, LOC106330709, orf120, LOC106320353, LOC106332844, LOC106344272, LOC106336281, LOC106321236, LOC106345101, LOC106331917, LOC106310667, LOC106325715, LOC106334452, LOC106312300, LOC106311809, LOC106309627, LOC106303297, LOC106324141, LOC106319494,
LOC106307871, LOC106328471, LOC106296491, LOC106318547, LOC106342534, LOC106330939, LOC106308896, LOC106313152, LOC106309191, LOC106340059, LOC106322971, LOC106298053, LOC106333157, LOC106328563, LOC106298384, orf101b, LOC106334090, LOC106315277, LOC106326244, LOC106338400, LOC106304824, LOC106330802, LOC106336484, LOC106301161, LOC106298685,
LOC106305205, LOC106331595, LOC106323823, LOC106315440, LOC106304793, LOC106341043, LOC106344767, LOC106327960, LOC106322053, LOC106331966, LOC106294297, LOC106326943, LOC106341079, LOC106342227, LOC106313083, LOC106296594, LOC106323060, LOC106300465, LOC106327242, LOC106342463, LOC106328011, LOC106294982, LOC106335080, LOC106302743, LOC106344417,
LOC106340086, LOC106335301, LOC106323817, LOC106312453, LOC106292787, LOC106332452, LOC106315105, LOC106309233, LOC106314779, LOC106307368, LOC106320311, LOC106295513, LOC106342021, LOC106304861, LOC106328010, LOC106324534, LOC106330452, LOC106344015, LOC106310126, LOC106320743, LOC106300511, LOC106332853, LOC106309284, LOC106327459, LOC106313305,
LOC106316825, LOC106312541, LOC106344407, LOC106336010, LOC106325364, LOC106314938, LOC106300021, LOC106293076, LOC106319889, LOC106320796, LOC106310790, LOC106337807, LOC106334721, LOC106328600, LOC106295071, LOC106301876, LOC106324045, LOC106332752, LOC106326990, LOC106309039, LOC106307410, LOC106344838, LOC106305915, LOC106338381, LOC106295743,
LOC106344715, LOC106311974, LOC106298356, LOC106293358, LOC106318521, LOC106302634, LOC106320583, LOC106315841, LOC106318281, LOC106324065, LOC106312539, LOC106293423, atp8, LOC106295765, LOC106332990, LOC106341763, LOC106308460, LOC106342637, LOC106311364, LOC106296985, LOC106327521, LOC106339351, LOC106292554, LOC106311008, LOC106319886,
LOC106308346, LOC106315171, LOC106343337, LOC106322177, LOC106317408, LOC106317087, LOC106322197, LOC106310495, LOC106311567, LOC106335428, LOC106315848, LOC106302460, LOC106328069, LOC106295720, LOC106317067, LOC106331276, LOC106298178, LOC106343772, LOC106294805, LOC106301695, LOC106330940, LOC106343405, LOC106294679, LOC106317836, LOC106325138,
LOC106292443, LOC106327962, LOC106333941, LOC106314796, LOC106322912, LOC106300277, LOC106308513, LOC106320422, LOC106325537, LOC106320716, LOC106334476, TRNAL-CAG, LOC106295688, LOC106331029, LOC106292466, LOC106321005, LOC106343485, LOC106337298, LOC106310815, LOC106313458, LOC106326726, LOC106305641, LOC106293168, LOC106304271, LOC106292819,
LOC106304818, LOC106321563, LOC106342091, LOC106317008, LOC106325026, LOC106312834, LOC106327523, TRNAT-UGU, LOC106311938, LOC106330795, LOC106334920, LOC106343918, LOC106336547, LOC106330283, LOC106315401, LOC106330718, LOC106343084, LOC106339283, LOC106308378, LOC106327581, LOC106323319, LOC106344248, LOC106313809, LOC106323502, LOC106331082,
LOC106304183, LOC106293573, LOC106334965, LOC106329853, LOC106343683, LOC106344092, LOC106329081, LOC106318036, LOC106303506, LOC106311768, LOC106334064, LOC106299643, LOC106332405, LOC106336794, LOC106305771, LOC106330807, LOC106345084, LOC106312314, LOC106344967, LOC106321252, LOC106333131, LOC106331264, LOC106335608, LOC106315736, LOC106299395,
LOC106344726, LOC106308495, LOC106317249, LOC106307427, LOC106328530, LOC106307035, LOC106326797, LOC106334491, LOC106343487, LOC106312719, LOC106310994, LOC106324333, LOC106300387, LOC106312702, LOC106334865, LOC106311724, LOC106327996, LOC106293750, LOC106342005, LOC106317922, LOC106321771, LOC106313426, LOC106311286, LOC106321000, LOC106304089,
LOC106331884, LOC106296404, LOC106293624, LOC106341896, LOC106327335, LOC106309544, LOC106329285, LOC106324742, LOC106332456, LOC106330012, LOC106318748, LOC106337030, LOC106340063, LOC106302809, LOC106315615, LOC106344107, LOC106298765, LOC106328130, LOC106332424, LOC106292965, LOC106315890, LOC106315633, LOC106336950, LOC106343786, LOC106319908,
LOC106305138, LOC106328544, LOC106326037, LOC106303783, LOC106298674, LOC106331987, LOC106306705, LOC106340301, LOC106315813, LOC106320569, LOC106301646, LOC106306585, LOC106310782, LOC106318223, LOC106323459, LOC106331500, LOC106316591, LOC106329469, LOC106296624, LOC106302421, LOC106293032, LOC106318264, LOC106318965, LOC106338767, LOC106324424,
LOC106308742, LOC106300230, LOC106315952, LOC106295147, LOC106315247, LOC106332709, LOC106302675, LOC106312860, LOC106321223, LOC106330733, LOC106341186, LOC106323301, LOC106324707, LOC106336213, LOC106331620, LOC106341098, LOC106327657, LOC106326010, LOC106292442, LOC106300241, LOC106296206, LOC106301622, LOC106303556, LOC106295971, LOC106340366,
LOC106320221, LOC106293457, LOC106318295, LOC106339484, LOC106331239, LOC106293495, LOC106304673, LOC106313218, LOC106308660, LOC106322778, LOC106324216, LOC106333690, LOC106328438, LOC106339737, LOC106293725, orf116, LOC106321234, LOC106305385, LOC106293941, LOC106311702, LOC106336994, LOC106340487, LOC106322800, LOC106329028, LOC106329497,
LOC106331629, LOC106302533, LOC106303574, LOC106326185, LOC106343243, LOC106302599, LOC106294104, LOC106302306, LOC106307085, LOC106329152, LOC106303700, LOC106313759, LOC106332409, LOC106314235, LOC106295077, LOC106309873, TRNAS-AGA, LOC106302823, LOC106315918, LOC106322818, LOC106299638, LOC106312078, LOC106296508, LOC106342216, LOC106303984,
LOC106318924, LOC106292166, LOC106309659, LOC106321118, LOC106315128, LOC106322796, LOC106324819, LOC106309574, LOC106297802, LOC106315744, LOC106310969, LOC106333785, LOC106328782, LOC106339640, LOC106294817, LOC106338003, LOC106334564, LOC106311831, LOC106326562, LOC106323790, LOC106338752, LOC106325520, LOC106301557, LOC106317926, LOC106333744,
LOC106302403, LOC106307306, LOC106320910, LOC106293158, LOC106328097, LOC106303862, LOC106297351, LOC106343209, LOC106329101, LOC106318049, LOC106297253, LOC106309628, LOC106302394, LOC106331881, LOC106303834, LOC106343796, LOC106338802, LOC106296725, LOC106315942, LOC106307759, LOC106330950, LOC106329315, LOC106317980, LOC106325163, LOC106302289,
LOC106341112, LOC106336758, LOC106305068, LOC106312659, LOC106295086, LOC106335120, LOC106312610, LOC106295471, LOC106312942, LOC106316811, LOC106326355, LOC106318163, LOC106309750, LOC106336314, LOC106345057, LOC106330125, LOC106292596, LOC106313114, LOC106343271, LOC106319024, LOC106328786, LOC106294425, LOC106318662, LOC106334672, LOC106339462,
LOC106325000, LOC106297780, LOC106305633, LOC106314870, LOC106316052
